Glycolysis / Gluconeogenesis in Colwellia mytili KCTC 52417
Subsystem of EMBL GEMs Colwellia mytili KCTC 52417, a genome-scale metabolic model of Colwellia mytili KCTC 52417. It holds 20 reactions and 25 genes.
The model file names no subsystems; reactions are grouped by the subsystem or pathway that their identifiers have in BiGG, VMH, KEGG or MetaCyc, so a group may be only a fragment of its pathway.

1. Enolase (ENO), EC 4.2.1.11
   D-Glycerate 2-phosphate <-> H2O + Phosphoenolpyruvate  (cytosol)
   Genes: WP_085299198.1

2. Pyruvate kinase (PYK), EC 2.7.1.40
   ADP + H+ + Phosphoenolpyruvate -> ATP + Pyruvate  (cytosol)
   Genes: WP_085297150.1 or WP_085297423.1

3. Pyruvate dehydrogenase (PDH), EC 2.3.1.12
   CoA + NAD+ + Pyruvate -> Acetyl-CoA + CO2 + NADH  (cytosol)
   Genes: WP_085298339.1 and WP_085298340.1 and WP_085298341.1

4. Phosphoenolpyruvate synthase (PPS), EC 2.7.9.2
   ATP + H2O + Pyruvate -> AMP + 2 H+ + Phosphoenolpyruvate + Phosphate  (cytosol)
   Genes: WP_085297690.1

5. Hexokinase (D-glucose:ATP) (HEX1), EC 2.7.1.2
   ATP + D-Glucose -> ADP + D-Glucose 6-phosphate + H+  (cytosol)
   Genes: WP_085297419.1

6. Glucose-6-phosphate isomerase (PGI), EC 5.3.1.9
   D-Glucose 6-phosphate <-> D-Fructose 6-phosphate  (cytosol)
   Genes: WP_085296737.1 or WP_085298052.1

7. Phosphofructokinase (PFK), EC 2.7.1.11
   ATP + D-Fructose 6-phosphate -> ADP + D-Fructose 1,6-bisphosphate + H+  (cytosol)
   Genes: WP_085297424.1

8. Fructose-bisphosphate aldolase (FBA), EC 4.1.2.13
   D-Fructose 1,6-bisphosphate <-> Dihydroxyacetone phosphate + Glyceraldehyde 3-phosphate  (cytosol)
   Genes: WP_085298161.1

9. Triose-phosphate isomerase (TPI), EC 5.3.1.1
   Dihydroxyacetone phosphate <-> Glyceraldehyde 3-phosphate  (cytosol)
   Genes: WP_085296818.1

10. Glyceraldehyde-3-phosphate dehydrogenase (GAPD), EC 1.2.1.59
   Glyceraldehyde 3-phosphate + NAD+ + Phosphate <-> 3-Phospho-D-glyceroyl phosphate + H+ + NADH  (cytosol)
   Genes: WP_085297414.1 or WP_085297417.1 or WP_085297787.1

11. Glyceraldehyde-3-phosphate dehydrogenase (NAD(P)+) (phosphorylating) (GAPDi_nadp), EC 1.2.1.59
   3-Phospho-D-glyceroyl phosphate + H+ + NADPH -> Glyceraldehyde 3-phosphate + NADP+ + Phosphate  (cytosol)
   Genes: WP_085297787.1

12. Phosphoglycerate kinase (PGK), EC 2.7.2.3
   3-Phospho-D-glycerate + ATP <-> 3-Phospho-D-glyceroyl phosphate + ADP  (cytosol)
   Genes: WP_085298160.1

13. Fructose-bisphosphatase (FBP), EC 3.1.3.11
   D-Fructose 1,6-bisphosphate + H2O -> D-Fructose 6-phosphate + Phosphate  (cytosol)
   Genes: WP_085298767.1

14. Phosphoglycerate mutase (PGM), EC 5.4.2.12
   D-Glycerate 2-phosphate <-> 3-Phospho-D-glycerate  (cytosol)
   Genes: WP_085298791.1 or WP_085298868.1 or WP_085300395.1

15. 1,4-alpha-glucan branching enzyme (glycogen -> bglycogen) (GLBRAN2), EC 2.4.1.18
   Glycogen -> Branching glycogen  (cytosol)
   Genes: WP_085296901.1

16. Glycogen phosphorylase (GLCP2), EC 2.4.1.1
   Branching glycogen + Phosphate -> D-Glucose 1-phosphate  (cytosol)
   Genes: WP_085296902.1

17. Glucose-1-phosphate adenylyltransferase (GLGC), EC 2.7.7.27
   ATP + D-Glucose 1-phosphate + H+ -> ADPglucose + Diphosphate  (cytosol)

18. Glycogen synthase (ADPGlc) (GLCS1), EC 2.4.1.21
   ADPglucose -> ADP + Glycogen + H+  (cytosol)
   Genes: WP_085300407.1

19. Glycogen phosphorylase (GLCP)
   Glycogen + Phosphate -> D-Glucose 1-phosphate  (cytosol)
   Genes: WP_085296901.1 or WP_085296902.1

20. Glycogen debranching enzyme (bglycogen -> glycogen) (GLDBRAN2), EC 2.4.1.18
   Branching glycogen -> Glycogen  (cytosol)
   Genes: WP_085297664.1